# Cysteine and methionine metabolism - Candidatus Phytoplasma australasiaticum subsp. australasiaticum
KEGG pathway pphs00270
Organism: Candidatus Phytoplasma australasiaticum subsp. australasiaticum (Prokaryotes > Bacteria > Mycoplasmatota > Phytoplasma)
The steps and any description are KEGG's general ones. This genome's genes are matched to them by orthology.
Only part of this genome's gene assignments is listed here.
Class: Metabolism > Amino acid metabolism

## Reactions
- L-Methionine => S-Adenosyl-L-methionine. Orthophosphate + Diphosphate + S-Adenosyl-L-methionine <=> ATP + L-Methionine + H2O (R00177, EC 2.5.1.6). Catalysed by S-adenosylmethionine synthetase: metK (H7685_000160).
